Pathway: Fatty acid biosynthesis - Bacillus paramycoides JYZ-SD5
KEGG pathway bpay00061
Organism: Bacillus paramycoides JYZ-SD5 (Prokaryotes > Bacteria > Bacilli > Caryophanales)
Projected from a reference pathway through KEGG orthologs, so not all of it need apply to this organism.
Only part of this genome's gene assignments is listed here.
Class: Metabolism > Lipid metabolism

Reactions
- Acetyl-[acyl-carrier protein] + Malonyl-[acyl-carrier protein] => Acetoacetyl-[acp]. Acetyl-[acyl-carrier protein] + Malonyl-[acyl-carrier protein] <=> Acetoacetyl-[acp] + CO2 + Acyl-carrier protein (R04355, EC 2.3.1.179). Catalysed by 3-oxoacyl-[acyl-carrier-protein] synthase II: fabF (AAG068_06000).
- Butyryl-[acp] + Malonyl-[acyl-carrier protein] => 3-Oxohexanoyl-[acp]. Butyryl-[acp] + Malonyl-[acyl-carrier protein] <=> 3-Oxohexanoyl-[acp] + CO2 + Acyl-carrier protein (R04952, EC 2.3.1.179). Catalysed by 3-oxoacyl-[acyl-carrier-protein] synthase II: fabF.
- Hexanoyl-[acp] + Malonyl-[acyl-carrier protein] => 3-Oxooctanoyl-[acp]. Hexanoyl-[acp] + Malonyl-[acyl-carrier protein] <=> 3-Oxooctanoyl-[acp] + CO2 + Acyl-carrier protein (R04957, EC 2.3.1.179). Catalysed by 3-oxoacyl-[acyl-carrier-protein] synthase II: fabF.
- Octanoyl-[acp] + Malonyl-[acyl-carrier protein] => 3-Oxodecanoyl-[acp]. Octanoyl-[acp] + Malonyl-[acyl-carrier protein] <=> 3-Oxodecanoyl-[acp] + CO2 + Acyl-carrier protein (R04960, EC 2.3.1.179). Catalysed by 3-oxoacyl-[acyl-carrier-protein] synthase II: fabF.
- Decanoyl-[acp] + Malonyl-[acyl-carrier protein] => 3-Oxododecanoyl-[acp]. Decanoyl-[acp] + Malonyl-[acyl-carrier protein] <=> 3-Oxododecanoyl-[acp] + CO2 + Acyl-carrier protein (R04963, EC 2.3.1.179). Catalysed by 3-oxoacyl-[acyl-carrier-protein] synthase II: fabF.
- Dodecanoyl-[acyl-carrier protein] + Malonyl-[acyl-carrier protein] => 3-Oxotetradecanoyl-[acp]. Dodecanoyl-[acyl-carrier protein] + Malonyl-[acyl-carrier protein] <=> 3-Oxotetradecanoyl-[acp] + CO2 + Acyl-carrier protein (R04726, EC 2.3.1.179). Catalysed by 3-oxoacyl-[acyl-carrier-protein] synthase II: fabF.
- Tetradecanoyl-[acp] + Malonyl-[acyl-carrier protein] => 3-Oxohexadecanoyl-[acp]. Tetradecanoyl-[acp] + Malonyl-[acyl-carrier protein] <=> 3-Oxohexadecanoyl-[acp] + CO2 + Acyl-carrier protein (R04968, EC 2.3.1.179). Catalysed by 3-oxoacyl-[acyl-carrier-protein] synthase II: fabF.
- Acetyl-CoA <=> Malonyl-CoA. ATP + Acetyl-CoA + HCO3- <=> ADP + Orthophosphate + Malonyl-CoA (R00742, EC 6.4.1.2). Catalysed by acetyl-CoA carboxylase carboxyl transferase subunit beta: accD (AAG068_23030).
- Acyl-[acyl-carrier protein] + Malonyl-[acyl-carrier protein] => 3-Oxoacyl-[acyl-carrier protein]. Acyl-[acyl-carrier protein] + Malonyl-[acyl-carrier protein] <=> 3-Oxoacyl-[acyl-carrier protein] + CO2 + Acyl-carrier protein (R02768, EC 2.3.1.179). Catalysed by 3-oxoacyl-[acyl-carrier-protein] synthase II: fabF.
- Hexadecanoyl-[acp] + Malonyl-[acyl-carrier protein] => 3-Oxostearoyl-[acp]. Hexadecanoyl-[acp] + Malonyl-[acyl-carrier protein] <=> 3-Oxostearoyl-[acp] + Acyl-carrier protein + CO2 (R07762, EC 2.3.1.179). Catalysed by 3-oxoacyl-[acyl-carrier-protein] synthase II: fabF.
